L-arginine degradation via ADI pathway in Kribbella flavida DSM 17836

Class: Amino-acid degradation. Proteins placed by automatic annotation (unreviewed entries).

Sub-pathway: carbamoyl phosphate from L-arginine
Step 1 of 2: arginine deiminase (EC 3.5.3.6). Genes: arcA (Kfla_0194, D2PRZ2)
  L-arginine + H2O = L-citrulline + NH4(+) [RHEA:19597]
